Amino acids and related molecules in Lentzea guizhouensis DHS C013
Subsystem of EMBL GEMs Lentzea guizhouensis DHS C013, a genome-scale metabolic model of Lentzea guizhouensis DHS C013. It holds 10 reactions and 7 genes.
The model file names no subsystems; reactions are grouped by the subsystem or pathway that their identifiers have in BiGG, VMH, KEGG or MetaCyc, so a group may be only a fragment of its pathway.

1. D alanyl aminopeptidase (DAAOP), EC 3.4.13.22
   D-Alanyl-D-alanine + H2O → 2 D-Alanine  (extracellular space)
   Genes: WP_065919058.1

2. Dihydroxy acid dehydratase  2 3 dihydroxy 3 methylpentanoate (DHAD3)
   (R)-2,3-Dihydroxy-3-methylpentanoate → H2O + R 2 Oxo 3 methylpentanoate  (cytosol)
   Genes: WP_065917236.1

3. Isoleucine dehydrogenase (ILEDHr), EC 1.4.1.20, 1.4.1.9
   H2O + L-Isoleucine + NAD+ ⇌ H+ + NADH + Ammonium + R 2 Oxo 3 methylpentanoate  (cytosol)
   Genes: WP_083268753.1

4. Gamma glutamyltransferase (GGTAe2), EC 3.4.19, 3.4.19.13
   Reduced glutathione + H2O ⇌ Cys-Gly + L-Glutamate  (extracellular space)
   Genes: WP_065921897.1

5. Imidazolonepropionase (IZPN_1), EC 3.5.2, 3.5.2.7
   H2O + 4-Imidazolone-5-propanoate → N-Formimidoyl-L-glutamate  (cytosol)
   Genes: WP_065921198.1

6. Formimidoylglutamase (FGLU_1), EC 3.5.3.8
   H2O + N-Formimidoyl-L-glutamate → L-Glutamate + Formamide  (cytosol)

7. Ornithine carbamoyltransferase (OCBT_1), EC 2.1.3.3
   Carbamoyl phosphate + L Ornithine ⇌ L-Citrulline + H+ + Phosphate  (cytosol)

8. Ornithine transaminase (ORNTA_1), EC 2.6.1.13
   2-Oxoglutarate + L Ornithine → L-Glutamate + L-Glutamate 5-semialdehyde  (cytosol)
   Genes: WP_065913257.1

9. 5 deoxyribos 5 ylhomocysteinase (RHCYS), EC 4.4.1.21
   H2O + S-Ribosyl-L-homocysteine → L-Homocysteine + D-Ribose  (cytosol)

10. Tryptophanase  L cysteine (TRPAS1), EC 4.4.1.1, 4.4.1.28, 4.4.1.8
   L-Cysteine + H2O → H+ + Hydrogen sulfide + Ammonium + Pyruvate  (cytosol)
   Genes: WP_065916625.1

Genes: WP_065919058.1, WP_065917236.1, WP_065921897.1, WP_083268753.1, WP_065921198.1, WP_065913257.1, WP_065916625.1